Pathway: beta-Alanine metabolism - Cereibacter azotoformans
KEGG pathway cazt00410
Organism: Cereibacter azotoformans (Prokaryotes > Bacteria > Alphaproteobacteria > Cereibacter)
Genes are placed on KEGG's reference pathway by orthology. The organism may not use every step.
Class: Metabolism > Metabolism of other amino acids

Pyrimidine degradation, uracil => beta-alanine, thymine => 3-aminoisobutanoate (module M00046, complete in this genome):
Step 1: Uracil <=> 5,6-Dihydrouracil. 5,6-Dihydrouracil + NAD+ <=> Uracil + NADH + H+ (R00977, EC 1.3.1.1). Catalysed by dihydropyrimidine dehydrogenase (NAD+) subunit PreT: LV780_06515; dihydropyrimidine dehydrogenase (NAD+) subunit PreA: preA (LV780_06525).
Step 2: 5,6-Dihydrouracil <=> 3-Ureidopropionate. 5,6-Dihydrouracil + H2O <=> 3-Ureidopropionate (R02269, EC 3.5.2.2). Catalysed by dihydropyrimidinase: hydA (LV780_06545), hydA (LV780_09230).
Step 3: 3-Ureidopropionate <=> beta-Alanine. 3-Ureidopropionate + H2O <=> beta-Alanine + CO2 + Ammonia (R00905, EC 3.5.1.6). Catalysed by beta-ureidopropionase / N-carbamoyl-L-amino-acid hydrolase: LV780_06540, LV780_09150.
Step 4: New starting compound: Thymine => (R)-5,6-Dihydrothymine. (R)-5,6-Dihydrothymine + NAD+ <=> Thymine + NADH + H+ (R11026, EC 1.3.1.1). Catalysed by dihydropyrimidine dehydrogenase (NAD+) subunit PreT: LV780_06515; dihydropyrimidine dehydrogenase (NAD+) subunit PreA: preA.
Step 5: (R)-5,6-Dihydrothymine => (R)-3-Ureidoisobutyrate. (R)-5,6-Dihydrothymine + H2O <=> (R)-3-Ureidoisobutyrate (R03055, EC 3.5.2.2). Catalysed by dihydropyrimidinase: hydA.
Step 6: (R)-3-Ureidoisobutyrate => (R)-3-Amino-2-methylpropanoate. (R)-3-Ureidoisobutyrate + H2O <=> (R)-3-Amino-2-methylpropanoate + CO2 + Ammonia (R04666, EC 3.5.1.6). Catalysed by beta-ureidopropionase / N-carbamoyl-L-amino-acid hydrolase: LV780_06540, LV780_09150.

Further reactions:
* Propenoyl-CoA <=> 3-Hydroxypropionyl-CoA. 3-Hydroxypropionyl-CoA <=> Propenoyl-CoA + H2O (R03045, EC 4.2.1.17). Catalysed by 3-hydroxyacyl-CoA dehydrogenase / enoyl-CoA hydratase / 3-hydroxybutyryl-CoA epimerase: LV780_10400.
* 3-Oxopropanoate => Acetyl-CoA. 3-Oxopropanoate + CoA + NAD+ <=> Acetyl-CoA + CO2 + NADH + H+ (R00705, EC 1.2.1.18, 1.2.1.27). Catalysed by malonate-semialdehyde dehydrogenase (acetylating) / methylmalonate-semialdehyde dehydrogenase: LV780_06260.
* 3-Oxopropanoate => Acetyl-CoA. 3-Oxopropanoate + CoA + NADP+ <=> Acetyl-CoA + CO2 + NADPH + H+ (R00706, EC 1.2.1.18). Catalysed by malonate-semialdehyde dehydrogenase (acetylating) / methylmalonate-semialdehyde dehydrogenase: LV780_06260.
* beta-Alanine => Pantothenate. ATP + (R)-Pantoate + beta-Alanine <=> AMP + Diphosphate + Pantothenate (R02473, EC 6.3.2.1). Catalysed by pantoate--beta-alanine ligase: panC (LV780_11420).
* Malonyl-CoA => Acetyl-CoA. Malonyl-CoA <=> Acetyl-CoA + CO2 (R00233, EC 4.1.1.9). Catalysed by malonyl-CoA decarboxylase: LV780_17920.
* 3-Aminopropanal => beta-Alanine. 3-Aminopropanal + NAD+ + H2O <=> beta-Alanine + NADH + H+ (R00904, EC 1.2.1.3). Catalysed by aldehyde dehydrogenase (NAD+): LV780_13405, LV780_19070.
* 4-Aminobutyraldehyde => 4-Aminobutanoate. 4-Aminobutyraldehyde + NAD+ + H2O <=> 4-Aminobutanoate + NADH + H+ (R02549, EC 1.2.1.3). Catalysed by aldehyde dehydrogenase (NAD+): LV780_13405, LV780_19070.

Modules complete in this genome:
* Pyrimidine degradation, uracil => beta-alanine, thymine => 3-aminoisobutanoate (M00046)
